Fatty acid beta-oxidation in Nocardia gamkensis

Class: Lipid metabolism. Proteins placed by automatic annotation (unreviewed entries).

Member: 3-hydroxyacyl-CoA dehydrogenase (EC 1.1.1.35). Genes: HGB38_25830 (A0A7X6R5J4)
  a (3S)-3-hydroxyacyl-CoA + NAD(+) = a 3-oxoacyl-CoA + NADH + H(+) [RHEA:22432]
Other members. Genes: HGB38_23530 (A0A7X6L781)
